# Integrated stress response (ISR) signaling pathway - Halioxenophilus aromaticivorans
KEGG pathway haro04156
Organism: Halioxenophilus aromaticivorans (Prokaryotes > Bacteria > other Gammaproteobacteria > Halioxenophilus)
Derived from the reference map by orthology, which does not show that the pathway is active here.
Only part of this genome's gene assignments is listed here.
Class: Cellular Processes > Cell growth and death

Genes
dnaK (R50071_38640): molecular chaperone DnaK [K04043]
groL (R50071_16080): chaperonin GroEL [K04077; EC 5.6.1.7]
htpG (R50071_32140): molecular chaperone HtpG [K04079]
R50071_t00080: tRNA-Met [K14230]
